Pathway: Valine, leucine and isoleucine biosynthesis - Paracoccus aerodenitrificans
KEGG pathway paez00290
Organism: Paracoccus aerodenitrificans (Prokaryotes > Bacteria > Alphaproteobacteria > Paracoccus)
Projected from a reference pathway through KEGG orthologs, so not all of it need apply to this organism.
Class: Metabolism > Amino acid metabolism

## Valine/isoleucine biosynthesis, pyruvate => valine / 2-oxobutanoate => isoleucine (module M00019, complete in this genome)
1. Pyruvate => (S)-2-Acetolactate. (S)-2-Acetolactate + CO2 <=> 2 Pyruvate (R00226, EC 2.2.1.6). Catalysed by acetolactate synthase I/II/III large subunit: PAE61_02945, PAE61_10655, PAE61_14600; acetolactate synthase I/III small subunit: ilvN (PAE61_02940).
2. (S)-2-Acetolactate <=> 3-Hydroxy-3-methyl-2-oxobutanoic acid (R05071, EC 1.1.1.86). Catalysed by ketol-acid reductoisomerase: ilvC (PAE61_03900).
3. 3-Hydroxy-3-methyl-2-oxobutanoic acid <=> (R)-2,3-Dihydroxy-3-methylbutanoate. (R)-2,3-Dihydroxy-3-methylbutanoate + NADP+ <=> 3-Hydroxy-3-methyl-2-oxobutanoic acid + NADPH + H+ (R04440, EC 1.1.1.86). Catalysed by ketol-acid reductoisomerase: ilvC.
  Alternative to steps 2-3: (S)-2-Acetolactate => (R)-2,3-Dihydroxy-3-methylbutanoate. (R)-2,3-Dihydroxy-3-methylbutanoate + NADP+ <=> (S)-2-Acetolactate + NADPH + H+ (R04439, EC 1.1.1.86). Catalysed by ketol-acid reductoisomerase: ilvC.
4. (R)-2,3-Dihydroxy-3-methylbutanoate => 3-Methyl-2-oxobutanoic acid. (R)-2,3-Dihydroxy-3-methylbutanoate <=> 3-Methyl-2-oxobutanoic acid + H2O (R04441, EC 4.2.1.9). Catalysed by dihydroxy-acid dehydratase: ilvD (PAE61_07000).
5. 3-Methyl-2-oxobutanoic acid => L-Valine. L-Valine + 2-Oxoglutarate <=> 3-Methyl-2-oxobutanoic acid + L-Glutamate (R01214, EC 2.6.1.42). Catalysed by branched-chain amino acid aminotransferase: PAE61_13100.
6. New starting compound: 2-Oxobutanoate => (S)-2-Aceto-2-hydroxybutanoate. Pyruvate + 2-Oxobutanoate <=> (S)-2-Aceto-2-hydroxybutanoate + CO2 (R08648, EC 2.2.1.6). Catalysed by acetolactate synthase I/II/III large subunit: PAE61_02945, PAE61_10655, PAE61_14600; acetolactate synthase I/III small subunit: ilvN.
7. (S)-2-Aceto-2-hydroxybutanoate <=> (R)-3-Hydroxy-3-methyl-2-oxopentanoate (R05069, EC 1.1.1.86). Catalysed by ketol-acid reductoisomerase: ilvC.
8. (R)-3-Hydroxy-3-methyl-2-oxopentanoate <=> (R)-2,3-Dihydroxy-3-methylpentanoate. (R)-2,3-Dihydroxy-3-methylpentanoate + NADP+ <=> (R)-3-Hydroxy-3-methyl-2-oxopentanoate + NADPH + H+ (R05068, EC 1.1.1.86). Catalysed by ketol-acid reductoisomerase: ilvC.
9. (R)-2,3-Dihydroxy-3-methylpentanoate => (S)-3-Methyl-2-oxopentanoic acid. (R)-2,3-Dihydroxy-3-methylpentanoate <=> (S)-3-Methyl-2-oxopentanoic acid + H2O (R05070, EC 4.2.1.9). Catalysed by dihydroxy-acid dehydratase: ilvD.
10. (S)-3-Methyl-2-oxopentanoic acid => L-Isoleucine. L-Isoleucine + 2-Oxoglutarate <=> (S)-3-Methyl-2-oxopentanoic acid + L-Glutamate (R02199, EC 2.6.1.42). Catalysed by branched-chain amino acid aminotransferase: PAE61_13100.

## Leucine biosynthesis, 2-oxoisovalerate => 2-oxoisocaproate (module M00432, complete in this genome)
1. 3-Methyl-2-oxobutanoic acid + Acetyl-CoA => alpha-Isopropylmalate. alpha-Isopropylmalate + CoA <=> Acetyl-CoA + 3-Methyl-2-oxobutanoic acid + H2O (R01213, EC 2.3.3.13). Catalysed by 2-isopropylmalate synthase: cimA (PAE61_08690), PAE61_11195.
2. alpha-Isopropylmalate <=> (2R,3S)-3-Isopropylmalate. alpha-Isopropylmalate <=> 2-Isopropylmaleate + H2O (R03968, EC 4.2.1.33). Catalysed by 3-isopropylmalate/(R)-2-methylmalate dehydratase large subunit: leuC (PAE61_02015); 3-isopropylmalate/(R)-2-methylmalate dehydratase small subunit: leuD (PAE61_02025). Then: (2R,3S)-3-Isopropylmalate <=> 2-Isopropylmaleate + H2O (R04001, EC 4.2.1.33). Catalysed by 3-isopropylmalate/(R)-2-methylmalate dehydratase large subunit: leuC; 3-isopropylmalate/(R)-2-methylmalate dehydratase small subunit: leuD.
3. (2R,3S)-3-Isopropylmalate => 4-Methyl-2-oxopentanoate. (2R,3S)-3-Isopropylmalate + NAD+ <=> (2S)-2-Isopropyl-3-oxosuccinate + NADH + H+ (R04426, EC 1.1.1.85). Catalysed by 3-isopropylmalate dehydrogenase: leuB (PAE61_02075). Then: 4-Methyl-2-oxopentanoate + CO2 <=> (2S)-2-Isopropyl-3-oxosuccinate (R01652). Non-enzymatic.

## Isoleucine biosynthesis, pyruvate => 2-oxobutanoate (module M00535, partly present)
1. Pyruvate => (R)-2-Methylmalate. Reaction R07399. No gene is listed for this step.
2. (R)-2-Methylmalate => 2-Methylmaleate. (R)-2-Methylmalate <=> 2-Methylmaleate + H2O (R03896, EC 4.2.1.35). Catalysed by 3-isopropylmalate/(R)-2-methylmalate dehydratase large subunit: leuC; 3-isopropylmalate/(R)-2-methylmalate dehydratase small subunit: leuD.
3. 2-Methylmaleate => D-erythro-3-Methylmalate. 2-Methylmaleate + H2O <=> D-erythro-3-Methylmalate (R03898, EC 4.2.1.35). Catalysed by 3-isopropylmalate/(R)-2-methylmalate dehydratase large subunit: leuC; 3-isopropylmalate/(R)-2-methylmalate dehydratase small subunit: leuD.
4. D-erythro-3-Methylmalate => 2-Oxobutanoate. 2-Oxobutanoate + CO2 + NADH + H+ <=> D-erythro-3-Methylmalate + NAD+ (R00994, EC 1.1.1.85). Catalysed by 3-isopropylmalate dehydrogenase: leuB.

## Further reactions
  L-Threonine => 2-Oxobutanoate. L-Threonine <=> 2-Oxobutanoate + Ammonia (R00996, EC 4.3.1.19). Catalysed by threonine dehydratase: eutB (PAE61_16460), ilvA (PAE61_16645).
  L-Leucine <=> 4-Methyl-2-oxopentanoate. L-Leucine + 2-Oxoglutarate <=> 4-Methyl-2-oxopentanoate + L-Glutamate (R01090, EC 2.6.1.42). Catalysed by branched-chain amino acid aminotransferase: PAE61_13100.

## Other genes on the map
  PAE61_09530: pyridoxal-phosphate dependent enzyme [K28180; EC 4.2.1.184]

## Modules complete in this genome
  Valine/isoleucine biosynthesis, pyruvate => valine / 2-oxobutanoate => isoleucine (M00019)
  Isoleucine biosynthesis, threonine => 2-oxobutanoate => isoleucine (M00570)
  Leucine biosynthesis, 2-oxoisovalerate => 2-oxoisocaproate (M00432)
